Prephenate biosynthesis in Fusarium sarcochroum

Class: Metabolic intermediate biosynthesis. Proteins placed by automatic annotation (unreviewed entries).

Sub-pathway: prephenate from chorismate
Step 1 of 1: chorismate mutase (EC 5.4.99.5). Genes: FSARC_187 (A0A8H4UBU8)
  chorismate = prephenate [RHEA:13897]
